# Protein translocation > endoplasmic reticulum > GET post-translational insertion system > component GET3

Organism: Anthoceros agrestis
Source: MapMan bin assignment (PLAZA 5.0)

Genes assigned to this bin (2):
- AagrBONN_evm.TU.Sc2ySwM_344.949
- AagrBONN_evm.TU.Sc2ySwM_362.1092

Identifier: 23.3.2.1
Parent bin: Protein translocation > endoplasmic reticulum > GET post-translational insertion system
